Histidine metabolism in Janibacter limosus NBRC 16128
Subsystem of EMBL GEMs Janibacter limosus NBRC 16128, a genome-scale metabolic model of Janibacter limosus NBRC 16128. It holds 14 reactions and 17 genes.
The model file names no subsystems; reactions are grouped by the subsystem or pathway that their identifiers have in BiGG, VMH, KEGG or MetaCyc, so a group may be only a fragment of its pathway.

reaction | equation | compartment | EC | gene rule | PMID
Phosphoribosylpyrophosphate synthetase | ATP + Alpha-D-Ribose 5-phosphate ⇌ AMP + H+ + 5-Phospho-alpha-D-ribose 1-diphosphate | cytosol | 2.7.6.1 | WP_068263296.1 or WP_084349112.1 | -
ATP phosphoribosyltransferase | ATP + 5-Phospho-alpha-D-ribose 1-diphosphate → Diphosphate + 1-(5-Phosphoribosyl)-ATP | cytosol | 2.4.2.17 | WP_084349073.1 | -
Phosphoribosyl-ATP pyrophosphatase | H2O + 1-(5-Phosphoribosyl)-ATP → H+ + Diphosphate + 1-(5-Phosphoribosyl)-AMP | cytosol | 3.6.1.31 | WP_055995812.1 | -
Phosphoribosyl-AMP cyclohydrolase | H2O + 1-(5-Phosphoribosyl)-AMP → 1-(5-Phosphoribosyl)-5-[(5-phosphoribosylamino)methylideneamino]imidazole-4-carboxamide | cytosol | 3.5.4.19 | WP_068258455.1 | -
1-(5-phosphoribosyl)-5-[(5-phosphoribosylamino)methylideneamino)imidazole-4-carboxamide isomerase | 1-(5-Phosphoribosyl)-5-[(5-phosphoribosylamino)methylideneamino]imidazole-4-carboxamide ⇌ 5-[(5-phospho-1-deoxyribulos-1-ylamino)methylideneamino]-1-(5-phosphoribosyl)imidazole-4-carboxamide | cytosol | 5.3.1.16 | WP_068259450.1 | -
Imidazole-glycerol-3-phosphate synthase | L-Glutamine + 5-[(5-phospho-1-deoxyribulos-1-ylamino)methylideneamino]-1-(5-phosphoribosyl)imidazole-4-carboxamide → 5-Amino-1-(5-Phospho-D-ribosyl)imidazole-4-carboxamide + D-erythro-1-(Imidazol-4-yl)glycerol 3-phosphate + L-Glutamate + H+ | cytosol | 4.1.3.- | WP_068258461.1 | -
Imidazoleglycerol-phosphate dehydratase | D-erythro-1-(Imidazol-4-yl)glycerol 3-phosphate → H2O + 3-(Imidazol-4-yl)-2-oxopropyl phosphate | cytosol | 4.2.1.19 | WP_084349134.1 | -
Histidinol-phosphate transaminase | L-Glutamate + 3-(Imidazol-4-yl)-2-oxopropyl phosphate → 2-Oxoglutarate + L-Histidinol phosphate | cytosol | 2.6.1.9 | WP_068259438.1 or WP_068266078.1 | -
Histidinol-phosphatase | H2O + L-Histidinol phosphate → L-Histidinol + Phosphate | cytosol | 3.1.3.15 | WP_068265896.1 or WP_084349067.1 | -
Histidinol dehydrogenase | H2O + L-Histidinol + 2 Nicotinamide adenine dinucleotide → 3 H+ + L-Histidine + 2 Nicotinamide adenine dinucleotide - reduced | cytosol | 1.1.1.23 | WP_068259435.1 | -
Histidase r | L-Histidine → Ammonium + Urocanate | cytosol | 4.3.1.3 | WP_068262040.1 | -
Urocanase | H2O + Urocanate → 4-Imidazolone-5-propanoate | cytosol | 4.2.1.49 | WP_068262087.1 | -
Imidazolonepropionase | H2O + 4-Imidazolone-5-propanoate → H+ + N-Formimidoyl-L-glutamate | cytosol | 3.5.2.7 | WP_068262037.1 | -
Formimidoylglutamase | H+ + H2O + N-Formimidoyl-L-glutamate → L-Glutamate + Formamide | cytosol | 3.5.3.8 | WP_068262038.1 | -

Genes: WP_084349073.1, WP_068262038.1, WP_068262040.1, WP_068259435.1, WP_068265896.1, WP_084349067.1, WP_068259438.1, WP_068266078.1, WP_068258461.1, WP_084349134.1, WP_068262037.1, WP_068258455.1, WP_055995812.1, WP_068259450.1, WP_068263296.1, WP_084349112.1, WP_068262087.1